Organism: Reinekea marinisedimentorum. Proteins placed by automatic annotation (unreviewed entries).

Sub-pathway: cob(II)yrinate a,c-diamide from sirohydrochlorin (anaerobic route)
Step 6 of 10: cobalt-precorrin-5B (C(1))-methyltransferase (EC 2.1.1.195). Genes: cbiD (BCF53_11388, A0A4R3I0I7)
  Co-precorrin-5B + S-adenosyl-L-methionine = Co-precorrin-6A + S-adenosyl-L-homocysteine [RHEA:26285]
Step 10 of 10: cobyrinate a,c-diamide synthase (glutamine-hydrolyzing) (EC 6.3.5.11). Genes: cbiA (BCF53_11377, A0A4R3I2M7)
  cob(II)yrinate + 2 L-glutamine + 2 ATP + 2 H2O = cob(II)yrinate a,c diamide + 2 L-glutamate + 2 ADP + 2 phosphate + 2 H(+) [RHEA:26289]

Sub-pathway: adenosylcobalamin from cob(II)yrinate a,c-diamide
Step 2 of 7: corrinoid adenosyltransferase (EC 2.5.1.17). Genes: BCF53_104191 (A0A4R3I7G1), BCF53_11376 (A0A4V2UJ82)
  2 cob(II)alamin + reduced [electron-transfer flavoprotein] + 2 ATP = 2 adenosylcob(III)alamin + 2 triphosphate + oxidized [electron-transfer flavoprotein] + 3 H(+) [RHEA:28671]
  2 cob(II)yrinate a,c diamide + reduced [electron-transfer flavoprotein] + 2 ATP = 2 adenosylcob(III)yrinate a,c-diamide + 2 triphosphate + oxidized [electron-transfer flavoprotein] + 3 H(+) [RHEA:11528]
Step 5 of 7: adenosylcobinamide-phosphate guanylyltransferase (EC 2.7.7.62); adenosylcobinamide kinase (EC 2.7.1.156). Genes: BCF53_1055 (A0A4R3I764)
  adenosylcob(III)inamide phosphate + GTP + H(+) = adenosylcob(III)inamide-GDP + diphosphate [RHEA:22712]
  adenosylcob(III)inamide + GTP = adenosylcob(III)inamide phosphate + GDP + H(+) [RHEA:15765]
  adenosylcob(III)inamide + ATP = adenosylcob(III)inamide phosphate + ADP + H(+) [RHEA:15769]
Step 7 of 7: adenosylcobinamide-GDP ribazoletransferase (EC 2.7.8.26). Genes: cobS (BCF53_1057, A0A4R3I8D6)
  alpha-ribazole + adenosylcob(III)inamide-GDP = adenosylcob(III)alamin + GMP + H(+) [RHEA:16049]
  alpha-ribazole 5'-phosphate + adenosylcob(III)inamide-GDP = adenosylcob(III)alamin 5'-phosphate + GMP + H(+) [RHEA:23560]

Sub-pathway: precorrin-2 from uroporphyrinogen III
Step 1 of 1: uroporphyrinogen-III C-methyltransferase (EC 2.1.1.107); precorrin-2 dehydrogenase (EC 1.3.1.76); sirohydrochlorin ferrochelatase (EC 4.99.1.4). Genes: cysG (BCF53_103151, A0A4R3IAN6)
  uroporphyrinogen III + 2 S-adenosyl-L-methionine = precorrin-2 + 2 S-adenosyl-L-homocysteine + H(+) [RHEA:32459]
  precorrin-2 + NAD(+) = sirohydrochlorin + NADH + 2 H(+) [RHEA:15613]
  siroheme + 2 H(+) = sirohydrochlorin + Fe(2+) [RHEA:24360]

Not placed at a step:
Member: threonine-phosphate decarboxylase (EC 4.1.1.81). Genes: BCF53_11380 (A0A4R3I1F2)
  O-phospho-L-threonine + H(+) = (R)-1-aminopropan-2-yl phosphate + CO2 [RHEA:11492]
Other members. Genes: BCF53_11382 (A0A4R3I036), BCF53_11383 (A0A4R3I038), cobQ (BCF53_11378, A0A4R3I0H7), BCF53_11387 (A0A4R3I2N4), cobD (BCF53_11381, A0A4R3I2Y7), BCF53_11385 (A0A4R3I4X8), BCF53_11386 (A0A4V2UJ81)

Pathway: adenosylcobalamin biosynthesis (cofactor biosynthesis) in Reinekea marinisedimentorum.
